SHC1 events in ERBB2 signaling

Organism: Drosophila melanogaster
Source: Reactome R-DME-1250196

Inferred computationally, by protein orthology, from the curated human pathway; names of forms and residue numbers follow that pathway's proteins.

Parent pathway: Signaling by ERBB2

Steps (the source gives no order):

Reaction 1: SHC1 phosphorylation by ERBB2 heterodimers
Reaction: 2 ATP [cytosol] + SHC1:Phosphorylated ERBB2 heterodimers [plasma membrane] -> p-Y349,350-SHC1:Phosphorylated ERBB2 heterodimers [plasma membrane] + 2 ADP [cytosol]
Enzyme or catalyst: SHC1:Phosphorylated ERBB2 heterodimers [plasma membrane], protein tyrosine kinase activity (EC 2.7.10.2)
Where:
  SHC1:Phosphorylated ERBB2 heterodimers = complex of p-ERBB2 heterodimers, Shc(1-583)
  p-ERBB2 heterodimers = any of p-6Y-ERBB2 heterodimers, Autophosphorylated p-Y877-ERBB2 heterodimers
  p-6Y-ERBB2 heterodimers = any of EGF:p-6Y-EGFR:p-6Y,Y1112-ERBB2, NRG1/2:p-10Y-ERBB3:p-Y-ERBB2, NRGs/EGFLs:p-ERBB4:p-6Y-ERBB2
  EGF:p-6Y-EGFR:p-6Y,Y1112-ERBB2 = complex of p-6Y,Y1112-ERBB2 (Egfr), EGF:p-6Y-EGFR
  p-6Y,Y1112-ERBB2 (Egfr): with O4'-phospho-L-tyrosine at 1023, O4'-phospho-L-tyrosine at 1112, O4'-phospho-L-tyrosine at 1139, O4'-phospho-L-tyrosine at 1196, O4'-phospho-L-tyrosine at 1221, O4'-phospho-L-tyrosine at 1222, O4'-phospho-L-tyrosine at 1248
  EGF:p-6Y-EGFR = complex of cue(971-1023), p-6Y-EGFR (Egfr)
  p-6Y-EGFR (Egfr): with O4'-phospho-L-tyrosine at 1016, O4'-phospho-L-tyrosine at 1069, O4'-phospho-L-tyrosine at 1092, O4'-phospho-L-tyrosine at 1110, O4'-phospho-L-tyrosine at 1172, O4'-phospho-L-tyrosine at 1197
  NRG1/2:p-10Y-ERBB3:p-Y-ERBB2 = complex of p-Y-ERBB2 (Egfr), NRG1/2:p-10Y-ERBB3
  p-Y-ERBB2 (Egfr): with O4'-phospho-L-tyrosine
  NRG1/2:p-10Y-ERBB3 = complex of vn(112-404), p-10Y-ERBB3-1 (Egfr)
  p-10Y-ERBB3-1 (Egfr): with O4'-phospho-L-tyrosine at 1328, O4'-phospho-L-tyrosine at 1054, O4'-phospho-L-tyrosine at 1197, O4'-phospho-L-tyrosine at 1199, O4'-phospho-L-tyrosine at 1222, O4'-phospho-L-tyrosine at 1224, O4'-phospho-L-tyrosine at 1260, O4'-phospho-L-tyrosine at 1262, O4'-phospho-L-tyrosine at 1276, O4'-phospho-L-tyrosine at 1289
  NRGs/EGFLs:p-ERBB4:p-6Y-ERBB2 = any of NRGs/EGFLs:p-ERBB4cyt2:p-6Y-ERBB2, NRGs/EGFLs:p-ERBB4cyt1:p-6Y-ERBB2
  NRGs/EGFLs:p-ERBB4cyt2:p-6Y-ERBB2 = complex of NRGs/EGF-like ligands:p-ERBB4cyt2, p-6Y-ERBB2 (Egfr)
  NRGs/EGF-like ligands:p-ERBB4cyt2 = complex of p-Y1172,Y1226-ERBB4 JM-A CYT-2 isoform (Egfr), vn(20-241)
  p-Y1172,Y1226-ERBB4 JM-A CYT-2 isoform (Egfr): with O4'-phospho-L-tyrosine at 1172, O4'-phospho-L-tyrosine at 1226
  p-6Y-ERBB2 (Egfr): with O4'-phospho-L-tyrosine at 1023, O4'-phospho-L-tyrosine at 1139, O4'-phospho-L-tyrosine at 1196, O4'-phospho-L-tyrosine at 1221, O4'-phospho-L-tyrosine at 1222, O4'-phospho-L-tyrosine at 1248
  NRGs/EGFLs:p-ERBB4cyt1:p-6Y-ERBB2 = complex of NRGs/EGF-like ligands:p-ERBB4cyt1, p-6Y-ERBB2 (Egfr)
  NRGs/EGF-like ligands:p-ERBB4cyt1 = complex of p-ERBB4cyt1, vn(20-241)
  p-ERBB4cyt1 = any of p-Y1056,Y1188,Y1242-ERBB4 JM-A CYT-1 isoform (Egfr), p-Y1046,Y1178,Y1232-ERBB4 JM-B CYT-1 isoform (Egfr)
  p-Y1056,Y1188,Y1242-ERBB4 JM-A CYT-1 isoform (Egfr): with O4'-phospho-L-tyrosine at 1056, O4'-phospho-L-tyrosine at 1188, O4'-phospho-L-tyrosine at 1242
  p-Y1046,Y1178,Y1232-ERBB4 JM-B CYT-1 isoform (Egfr): with O4'-phospho-L-tyrosine at 1046, O4'-phospho-L-tyrosine at 1178, O4'-phospho-L-tyrosine at 1232
  Autophosphorylated p-Y877-ERBB2 heterodimers = any of EGF:p-6Y-EGFR:p-7Y,Y1112-ERBB2, NRG1/2:p-10Y-ERBB3:p-Y,877-ERBB2, NRGs/EGFLs:p-ERBB4:p-7Y-ERBB2
  EGF:p-6Y-EGFR:p-7Y,Y1112-ERBB2 = complex of p-7Y,Y1112-ERBB2 (Egfr), EGF:p-6Y-EGFR
  p-7Y,Y1112-ERBB2 (Egfr): with O4'-phospho-L-tyrosine at 1023, O4'-phospho-L-tyrosine at 1112, O4'-phospho-L-tyrosine at 1139, O4'-phospho-L-tyrosine at 1196, O4'-phospho-L-tyrosine at 1221, O4'-phospho-L-tyrosine at 1222, O4'-phospho-L-tyrosine at 1248, O4'-phospho-L-tyrosine at 877
  NRG1/2:p-10Y-ERBB3:p-Y,877-ERBB2 = complex of p-Y,Y877-ERBB2 (Egfr), NRG1/2:p-10Y-ERBB3
  p-Y,Y877-ERBB2 (Egfr): with O4'-phospho-L-tyrosine, O4'-phospho-L-tyrosine at 877
  NRGs/EGFLs:p-ERBB4:p-7Y-ERBB2 = any of NRGs/EGFLs:p-ERBB4cyt1:p-7Y-ERBB2, NRGs/EGFLs:p-ERBB4cyt2:p-7Y-ERBB2
  NRGs/EGFLs:p-ERBB4cyt1:p-7Y-ERBB2 = complex of NRGs/EGF-like ligands:p-ERBB4cyt1, p-7Y-ERBB2 (Egfr)
  p-7Y-ERBB2 (Egfr): with O4'-phospho-L-tyrosine at 1023, O4'-phospho-L-tyrosine at 1139, O4'-phospho-L-tyrosine at 1196, O4'-phospho-L-tyrosine at 1221, O4'-phospho-L-tyrosine at 1222, O4'-phospho-L-tyrosine at 1248, O4'-phospho-L-tyrosine at 877
  NRGs/EGFLs:p-ERBB4cyt2:p-7Y-ERBB2 = complex of p-7Y-ERBB2 (Egfr), NRGs/EGF-like ligands:p-ERBB4cyt2
  p-Y349,350-SHC1:Phosphorylated ERBB2 heterodimers = complex of p-ERBB2 heterodimers, phospho-Shc(1-583) {O4'-phospho-L-tyrosine at 349, O4'-phospho-L-tyrosine at 350}
Evidence (PubMed): 8036006, 8101647

Reaction 2: Activated PKC phosphorylates SHC1
Reaction: ATP + phospho-Shc(1-583) {O4'-phospho-L-tyrosine at 427, O4'-phospho-L-tyrosine at 349, O4'-phospho-L-tyrosine at 350} -> ADP + phospho-Shc(1-583) {O4'-phospho-L-tyrosine at 349, O4'-phospho-L-tyrosine at 350, O4'-phospho-L-tyrosine at 427, O-phospho-L-serine at 139}
Location: cytosol
Enzyme or catalyst: Activated PRKCA,(PRKCD,PRKCE) [plasma membrane], calcium,diacylglycerol-dependent serine/threonine kinase activity (EC 2.7.11.13)
Where:
  Activated PRKCA,(PRKCD,PRKCE) = any of activated PKC alpha, DAGs:active p-T507,S645,S664-PRKCD, DAGs:active p-T566,T710,S729-PRKCE
  activated PKC alpha = complex of PS, Homologues of pT497,T638,S657-PRKCA, DAG, 3 Ca2+
  PS = 3-sn-phosphatidyl-L-serine
  Homologues of pT497,T638,S657-PRKCA = any of phospho-pT497,T638,S657-PRKCA (Pkc53E), phospho-pT497,T638,S657-PRKCA (inaC)
  phospho-pT497,T638,S657-PRKCA (Pkc53E): with O-phospho-L-threonine at 497, O-phospho-L-threonine at 638, O-phospho-L-serine at 657
  phospho-pT497,T638,S657-PRKCA (inaC): with O-phospho-L-threonine at 497, O-phospho-L-threonine at 638, O-phospho-L-serine at 657
  DAG = 1,2-diacyl-sn-glycerol
  DAGs:active p-T507,S645,S664-PRKCD = complex of DAGs, p-T507,S645,S664-PRKCD(1-676) (Pkcdelta)
  DAGs = diglyceride
  p-T507,S645,S664-PRKCD(1-676) (Pkcdelta): with O-phospho-L-threonine at 507, O-phospho-L-serine at 645, O-phospho-L-serine at 664
  DAGs:active p-T566,T710,S729-PRKCE = complex of DAGs, p-T566,T710,S729-PRKCE (Pkc98E)
  p-T566,T710,S729-PRKCE (Pkc98E): with O-phospho-L-threonine at 566, O-phospho-L-threonine at 710, O-phospho-L-serine at 729
Evidence (PubMed): 12052829, 7929214

Participating genes (8): Egfr, Pkc53E, Pkc98E, Pkcdelta, Shc, cue, inaC, vn